One subsystem of 2026240.29 (emmamglass/ProbioticsAndWomensHealth), a genome-scale metabolic model of Klebsiella quasivariicola: 17 reactions and 23 genes.
The model file names no subsystems; reactions are grouped by the subsystem or pathway that their identifiers have in BiGG, VMH, KEGG or MetaCyc, so a group may be only a fragment of its pathway.
The model names genes by KEGG entries, such as hco:LOKO_02855. These are probably homologs, not this organism's own genes.

reaction | equation | compartment | EC | gene rule | PMID
Aminodeoxychorismate Synthase | L-Glutamine + Chorismate <-> ADC + L-Glutamate | cytosol | 2.6.1.85 | hco:LOKO_02855 or kqv:B8P98_01915 or kqv:B8P98_10720 or rha:RHA1_ro06665 | -
7,8-dihydrofolate synthetase | Dihydropteroate + ATP + L-Glutamate -> ADP + Phosphate + H+ + Dihydrofolate | cytosol | 6.3.2.12, 6.3.2.17 | kqv:B8P98_08220 | -
Aminodeoxychorismate Lyase | ADC -> ABEE + Pyruvate + H+ | cytosol | 4.1.3.38 | kqv:B8P98_17770 | -
(2-amino-4-hydroxy-7,8-dihydropteridin-6-yl)methyl-diphosphate:4-aminobenzoate 2-amino-4-hydroxydihydropteridine-6-methenyltransferase | ABEE + 2-Amino-4-hydroxy-6-hydroxymethyl-7-8-dihydropteridinediphosphate -> PPi + Dihydropteroate | cytosol | 2.5.1.15 | kqv:B8P98_02840 | -
2-Amino-4-hydroxy-6-hydroxymethyl-7,8-dihydropteridine:4- | ABEE + 6-hydroxymethyl dihydropterin <-> H2O + Dihydropteroate | cytosol | 2.5.1.15 | kqv:B8P98_02840 | -
Molybdenum Cofactor Biosynthesis Protein 1 | H2O + GTP -> 8-amino-2,12,12-trihydroxy-4,4a,5a,6,9,10,11,11a,12,12a-decahydro-[1,3,2]dioxaphosphinino[4',5':5,6]pyrano[3,2-g]pteridine 2-oxide + PPi + H+ | cytosol | 4.1.99.18 | mtuh:I917_06110 or atw:C0099_04950 or ndp:E2C04_08820 or kqv:B8P98_19585 | -
Gtp 8,9-Hydrolase | H2O + GTP -> Formamidopyrimidine nucleoside triphosphate + H+ | cytosol | 3.5.4.16 | ruk:A4V00_00365 or kqv:B8P98_08870 | -
Formamidopyrimidine Nucleoside Triphosphate Amidohydrolase | H2O + Formamidopyrimidine nucleoside triphosphate <-> 2,5-Diaminopyrimidine nucleoside triphosphate + Formate + H+ | cytosol | 3.5.4.16 | ruk:A4V00_00365 or kqv:B8P98_08870 | -
2,5-Diaminopyrimidine Nucleoside Triphosphate Mutase | 2,5-Diaminopyrimidine nucleoside triphosphate <-> 2,5-Diamino-6-(5'-triphosphoryl-3',4'-trihydroxy-2'-oxopentyl)- amino-4-oxopyrimidine | cytosol | 3.5.4.16 | ruk:A4V00_00365 or kqv:B8P98_08870 | -
2-Amino-4-Hydroxy-6-(Erythro-1,2,3-Trihydroxypropyl) Dihydropteridine Triphosphate Hydrolase | 2,5-Diamino-6-(5'-triphosphoryl-3',4'-trihydroxy-2'-oxopentyl)- amino-4-oxopyrimidine -> H2O + 7,8-Dihydroneopterin 3'-triphosphate | cytosol | 3.5.4.16 | ruk:A4V00_00365 or kqv:B8P98_08870 | -
2-Amino-4-Hydroxy-6-(Erythro-1,2,3-Trihydroxypropyl) Dihydropteridine Triphosphate Lyase | 7,8-Dihydroneopterin 3'-triphosphate <-> Triphosphate + 6-Pyruvoyltetrahydropterin | cytosol | 4.2.3.12 | kqv:B8P98_05540 or senc:SEET0819_06395 | -
7,8-Dihydroneopterin 3'-Triphosphate Acetaldehyde-Lyase (6-Carboxy-5,6,7,8-Tetrahydropterin And Triphosphate-Forming) | H2O + 7,8-Dihydroneopterin 3'-triphosphate <-> 2-amino-4-oxo-3,4,5,6,7,8-hexahydropteridine-6-carboxylate + H+ + Acetaldehyde + Triphosphate | cytosol | 4.1.2.50 | kqv:B8P98_05540 or senc:SEET0819_06395 | -
Dihydroneopterin triphosphate pyrophosphatase | H2O + 7,8-Dihydroneopterin 3'-triphosphate -> Dihydroneopterin phosphate + PPi + H+ | cytosol | 3.6.1.-, 3.6.1.67 | kqv:B8P98_10425 or azd:CDA09_17720 | -
2-Amino-4-Hydroxy-6-(Erythro-1,2,3-Trihydroxypropyl) Dihydropteridine Triphosphate Phosphohydrolase (Alkaline Optimum) | 3 H2O + 7,8-Dihydroneopterin 3'-triphosphate -> Dihydroneopterin + 3 Phosphate + 2 H+ | cytosol | 3.1.3.1 | llm:llmg_1854 or kpm:KPHS_10650 | -
Dihydroneopterin Aldolase | Dihydroneopterin <-> Glycolaldehyde + 6-hydroxymethyl dihydropterin | cytosol | 4.1.2.25 | pbf:CFX0092_A3388 or kqv:B8P98_03510 | -
2-amino-4-hydroxy-6-hydroxymethyldihydropteridine diphosphokinase | 6-hydroxymethyl dihydropterin + ATP <-> 2-Amino-4-hydroxy-6-hydroxymethyl-7-8-dihydropteridinediphosphate + AMP + 2 H+ | cytosol | 2.7.6.3 | kqv:B8P98_22915 | -
7-carboxy-7-carbaguanine:ammonia ligase (ADP-forming) | 2-amino-4-oxo-4,7-dihydro-3H-pyrrolo[2,3-d]pyrimidine-5-carboxylate + ATP + NH3 -> 7-Cyano-7-deazaguanine + H2O + ADP + Phosphate + H+ | cytosol | 6.3.4.20 | kqv:B8P98_21525 | -

Subsystem: Folate biosynthesis